Pathway: Citrate cycle (TCA cycle) - Candidatus Midichloria mitochondrii
KEGG pathway mmn00020
Organism: Candidatus Midichloria mitochondrii (Prokaryotes > Bacteria > Alphaproteobacteria > Midichloria)
Genes are placed on KEGG's reference pathway by orthology. The organism may not use every step.
Class: Metabolism > Carbohydrate metabolism

## Citrate cycle (TCA cycle, Krebs cycle) (module M00009, complete in this genome)
1. Acetyl-CoA + Oxaloacetate <=> Citrate. Citrate + CoA <=> Acetyl-CoA + H2O + Oxaloacetate (R00351, EC 2.3.3.1). Catalysed by citrate synthase: gltA (midi_00893).
2. Citrate <=> Isocitrate. Citrate <=> cis-Aconitate + H2O (R01325, EC 4.2.1.3). Catalysed by aconitate hydratase A / 2-methylisocitrate dehydratase: acnA (midi_00310). Then: Isocitrate <=> cis-Aconitate + H2O (R01900, EC 4.2.1.3). Catalysed by aconitate hydratase A / 2-methylisocitrate dehydratase: acnA. Alternatively: Citrate <=> Isocitrate (R01324, EC 4.2.1.3). Catalysed by aconitate hydratase A / 2-methylisocitrate dehydratase: acnA.
3. Isocitrate => 2-Oxoglutarate. Isocitrate + NADP+ <=> Oxalosuccinate + NADPH + H+ (R01899, EC 1.1.1.42). Catalysed by isocitrate dehydrogenase: leuB (midi_00671). Then: Oxalosuccinate <=> 2-Oxoglutarate + CO2 (R00268, EC 1.1.1.42). Catalysed by isocitrate dehydrogenase: leuB. Alternatively: Isocitrate + NADP+ <=> 2-Oxoglutarate + CO2 + NADPH + H+ (R00267, EC 1.1.1.42). Catalysed by isocitrate dehydrogenase: leuB.
4. 2-Oxoglutarate + Enzyme N6-(lipoyl)lysine => [Dihydrolipoyllysine-residue succinyltransferase] S-succinyldihydrolipoyllysine. 2-Oxoglutarate + Thiamin diphosphate <=> 3-Carboxy-1-hydroxypropyl-ThPP + CO2 (R00621, EC 1.2.4.2). Catalysed by 2-oxoglutarate dehydrogenase E1 component: sucA (midi_00688). Then: 3-Carboxy-1-hydroxypropyl-ThPP + Enzyme N6-(lipoyl)lysine <=> [Dihydrolipoyllysine-residue succinyltransferase] S-succinyldihydrolipoyllysine + Thiamin diphosphate (R03316, EC 1.2.4.2). Catalysed by 2-oxoglutarate dehydrogenase E1 component: sucA. Alternatively: 2-Oxoglutarate + Enzyme N6-(lipoyl)lysine <=> [Dihydrolipoyllysine-residue succinyltransferase] S-succinyldihydrolipoyllysine + CO2 (R01700, EC 1.2.4.2). Catalysed by 2-oxoglutarate dehydrogenase E1 component: sucA.
5. [Dihydrolipoyllysine-residue succinyltransferase] S-succinyldihydrolipoyllysine <=> Succinyl-CoA + Enzyme N6-(dihydrolipoyl)lysine. Succinyl-CoA + Enzyme N6-(dihydrolipoyl)lysine <=> CoA + [Dihydrolipoyllysine-residue succinyltransferase] S-succinyldihydrolipoyllysine (R02570, EC 2.3.1.61). Catalysed by 2-oxoglutarate dehydrogenase E2 component (dihydrolipoamide succinyltransferase): sucB (midi_00690).
6. Enzyme N6-(dihydrolipoyl)lysine <=> Enzyme N6-(lipoyl)lysine. Enzyme N6-(dihydrolipoyl)lysine + NAD+ <=> Enzyme N6-(lipoyl)lysine + NADH + H+ (R07618, EC 1.8.1.4). Catalysed by dihydrolipoyl dehydrogenase: lpd (midi_00078), lpd (midi_00692).
7. Succinyl-CoA <=> Succinate. ATP + Succinate + CoA <=> ADP + Orthophosphate + Succinyl-CoA (R00405, EC 6.2.1.5). Catalysed by succinyl-CoA synthetase alpha subunit: sucD (midi_00873); succinyl-CoA synthetase beta subunit: sucC (midi_00874).
8. Succinate <=> Fumarate. Quinone + Succinate <=> Hydroquinone + Fumarate (R02164, EC 1.3.5.1). Catalysed by succinate dehydrogenase flavoprotein subunit: sdhA (midi_00994); succinate dehydrogenase iron-sulfur subunit: sdhB (midi_00133); succinate dehydrogenase cytochrome b subunit: sdhC (midi_00996); succinate dehydrogenase membrane anchor subunit: sdhD (midi_00995).
9. Fumarate <=> (S)-Malate. (S)-Malate <=> Fumarate + H2O (R01082, EC 4.2.1.2). Catalysed by fumarate hydratase, class II: fumC (midi_00835).
10. (S)-Malate <=> Oxaloacetate. (S)-Malate + NAD+ <=> Oxaloacetate + NADH + H+ (R00342, EC 1.1.1.37). Catalysed by malate dehydrogenase: mdh (midi_00923).

## Pyruvate oxidation, pyruvate => acetyl-CoA (module M00307, complete in this genome)
1. Pyruvate + Thiamin diphosphate => 2-(alpha-Hydroxyethyl)thiamine diphosphate. Pyruvate + Thiamin diphosphate <=> 2-(alpha-Hydroxyethyl)thiamine diphosphate + CO2 (R00014, EC 1.2.4.1). Catalysed by pyruvate dehydrogenase E1 component subunit alpha: acoA (midi_00053); pyruvate dehydrogenase E1 component subunit beta: acoB (midi_00054).
2. 2-(alpha-Hydroxyethyl)thiamine diphosphate + Enzyme N6-(lipoyl)lysine <=> [Dihydrolipoyllysine-residue acetyltransferase] S-acetyldihydrolipoyllysine + Thiamin diphosphate (R03270, EC 1.2.4.1). Catalysed by pyruvate dehydrogenase E1 component subunit alpha: acoA; pyruvate dehydrogenase E1 component subunit beta: acoB.
3. [Dihydrolipoyllysine-residue acetyltransferase] S-acetyldihydrolipoyllysine <=> Acetyl-CoA + Enzyme N6-(dihydrolipoyl)lysine. Acetyl-CoA + Enzyme N6-(dihydrolipoyl)lysine <=> CoA + [Dihydrolipoyllysine-residue acetyltransferase] S-acetyldihydrolipoyllysine (R02569, EC 2.3.1.12). Catalysed by pyruvate dehydrogenase E2 component (dihydrolipoyllysine-residue acetyltransferase): aceF (midi_00077).
  Alternative to steps 1-3: Pyruvate => Acetyl-CoA. Pyruvate + CoA + NAD+ <=> Acetyl-CoA + CO2 + NADH + H+ (R00209, EC 1.2.1.104). Catalysed by pyruvate dehydrogenase E1 component subunit alpha: acoA; pyruvate dehydrogenase E1 component subunit beta: acoB; dihydrolipoyl dehydrogenase: lpd; pyruvate dehydrogenase E2 component (dihydrolipoyllysine-residue acetyltransferase): aceF.
4. Enzyme N6-(dihydrolipoyl)lysine <=> Enzyme N6-(lipoyl)lysine. Reaction R07618 (lpd), as in step 6 of module M00009.

## Modules complete in this genome
  Citrate cycle, first carbon oxidation, oxaloacetate => 2-oxoglutarate (M00010)
  Citrate cycle, second carbon oxidation, 2-oxoglutarate => oxaloacetate (M00011)
  Citrate cycle (TCA cycle, Krebs cycle) (M00009)
  Pyruvate oxidation, pyruvate => acetyl-CoA (M00307)
